A KEGG organism pathway
Organism: Halomonas qaidamensis (Prokaryotes > Bacteria > other Gammaproteobacteria > Halomonas)
The steps and any description are KEGG's general ones. This genome's genes are matched to them by orthology.

## Reaction sequence 1
Step 1: Phosphoenolpyruvate + D-Erythrose 4-phosphate => 2-Dehydro-3-deoxy-D-arabino-heptonate 7-phosphate. Phosphoenolpyruvate + D-Erythrose 4-phosphate + H2O <=> 2-Dehydro-3-deoxy-D-arabino-heptonate 7-phosphate + Orthophosphate (R01826, EC 2.5.1.54). Catalysed by 3-deoxy-7-phosphoheptulonate synthase: K1Y77_09730, K1Y77_13870.
Step 2: 2-Dehydro-3-deoxy-D-arabino-heptonate 7-phosphate => 3-Dehydroquinate. 2-Dehydro-3-deoxy-D-arabino-heptonate 7-phosphate <=> 3-Dehydroquinate + Orthophosphate (R03083, EC 4.2.3.4). Catalysed by 3-dehydroquinate synthase: aroB (K1Y77_03485).
Step 3: 3-Dehydroquinate <=> 3-Dehydroshikimate. 3-Dehydroquinate <=> 3-Dehydroshikimate + H2O (R03084, EC 4.2.1.10). Catalysed by 3-dehydroquinate dehydratase II: aroQ (K1Y77_16545).
Step 4: 3-Dehydroshikimate <=> Shikimate. Shikimate + NADP+ <=> 3-Dehydroshikimate + NADPH + H+ (R02413, EC 1.1.1.25). Catalysed by shikimate dehydrogenase: aroE (K1Y77_03115).
Step 5: Shikimate => Shikimate 3-phosphate. ATP + Shikimate <=> ADP + Shikimate 3-phosphate (R02412, EC 2.7.1.71). Catalysed by shikimate kinase: aroK (K1Y77_03480).
Step 6: Shikimate 3-phosphate <=> 5-O-(1-Carboxyvinyl)-3-phosphoshikimate. Phosphoenolpyruvate + Shikimate 3-phosphate <=> Orthophosphate + 5-O-(1-Carboxyvinyl)-3-phosphoshikimate (R03460, EC 2.5.1.19). Catalysed by cyclohexadieny/prephenate dehydrogenase / 3-phosphoshikimate 1-carboxyvinyltransferase: K1Y77_08965.
Step 7: 5-O-(1-Carboxyvinyl)-3-phosphoshikimate => Chorismate. 5-O-(1-Carboxyvinyl)-3-phosphoshikimate <=> Chorismate + Orthophosphate (R01714, EC 4.2.3.5). Catalysed by chorismate synthase: aroC (K1Y77_05355).

## Reaction sequence 2
Step 1: Chorismate => Anthranilate. Chorismate + Ammonia <=> Anthranilate + Pyruvate + H2O (R00985, EC 4.1.3.27). Catalysed by anthranilate synthase component I: K1Y77_09620; anthranilate synthase component II: K1Y77_05690, K1Y77_09625. Alternatively: Chorismate + L-Glutamine <=> Anthranilate + Pyruvate + L-Glutamate (R00986, EC 4.1.3.27). Catalysed by anthranilate synthase component I: K1Y77_09620; anthranilate synthase component II: K1Y77_05690, K1Y77_09625.
Step 2: Anthranilate <=> N-(5-Phospho-D-ribosyl)anthranilate. N-(5-Phospho-D-ribosyl)anthranilate + Diphosphate <=> Anthranilate + 5-Phospho-alpha-D-ribose 1-diphosphate (R01073, EC 2.4.2.18). Catalysed by anthranilate phosphoribosyltransferase: trpD (K1Y77_05695).
Step 3: N-(5-Phospho-D-ribosyl)anthranilate <=> 1-(2-Carboxyphenylamino)-1-deoxy-D-ribulose 5-phosphate (R03509, EC 5.3.1.24). Catalysed by phosphoribosylanthranilate isomerase: K1Y77_07225.
Step 4: 1-(2-Carboxyphenylamino)-1-deoxy-D-ribulose 5-phosphate <=> Indoleglycerol phosphate. 1-(2-Carboxyphenylamino)-1-deoxy-D-ribulose 5-phosphate <=> Indoleglycerol phosphate + CO2 + H2O (R03508, EC 4.1.1.48). Catalysed by indole-3-glycerol phosphate synthase: trpC (K1Y77_05700).
Step 5: Indoleglycerol phosphate <=> L-Tryptophan. L-Serine + Indoleglycerol phosphate <=> L-Tryptophan + D-Glyceraldehyde 3-phosphate + H2O (R02722, EC 4.2.1.20). Catalysed by tryptophan synthase alpha chain: trpA (K1Y77_07235), trpA (K1Y77_12125); tryptophan synthase beta chain: trpB (K1Y77_07230), trpB (K1Y77_12130).

## Reaction sequence 3 (genes listed for only part of it)
Step 1: Chorismate <=> Prephenate (R01715, EC 5.4.99.5). Catalysed by chorismate mutase / prephenate dehydratase: pheA (K1Y77_08970).
Step 2: Prephenate => L-Arogenate. Reaction R01731. No gene is listed for this step.
Step 3: L-Arogenate => L-Tyrosine. L-Arogenate + NAD+ <=> L-Tyrosine + CO2 + NADH + H+ (R00732, EC 1.3.1.43). Catalysed by cyclohexadieny/prephenate dehydrogenase / 3-phosphoshikimate 1-carboxyvinyltransferase: K1Y77_08965.

## Further reactions
- Prephenate => Phenylpyruvate. Prephenate <=> Phenylpyruvate + H2O + CO2 (R01373, EC 4.2.1.51). Catalysed by chorismate mutase / prephenate dehydratase: pheA.
- Phenylpyruvate <=> L-Phenylalanine. L-Phenylalanine + 2-Oxoglutarate <=> Phenylpyruvate + L-Glutamate (R00694, EC 2.6.1.1, 2.6.1.9). Catalysed by aspartate aminotransferase: K1Y77_07290; histidinol-phosphate aminotransferase: hisC (K1Y77_02435), K1Y77_03280.
- Prephenate <=> 3-(4-Hydroxyphenyl)pyruvate. Prephenate + NAD+ <=> 3-(4-Hydroxyphenyl)pyruvate + CO2 + NADH + H+ (R01728, EC 1.3.1.12). Catalysed by cyclohexadieny/prephenate dehydrogenase / 3-phosphoshikimate 1-carboxyvinyltransferase: K1Y77_08965.
- 3-(4-Hydroxyphenyl)pyruvate <=> L-Tyrosine. L-Tyrosine + 2-Oxoglutarate <=> 3-(4-Hydroxyphenyl)pyruvate + L-Glutamate (R00734, EC 2.6.1.1, 2.6.1.9). Catalysed by aspartate aminotransferase: K1Y77_07290; histidinol-phosphate aminotransferase: hisC, K1Y77_03280.
- L-Arogenate => L-Phenylalanine. L-Arogenate <=> L-Phenylalanine + H2O + CO2 (R00691, EC 4.2.1.51). Catalysed by chorismate mutase / prephenate dehydratase: pheA.
- Indoleglycerol phosphate <=> Indole. Indoleglycerol phosphate <=> Indole + D-Glyceraldehyde 3-phosphate (R02340, EC 4.2.1.20). Catalysed by tryptophan synthase alpha chain: trpA; tryptophan synthase beta chain: trpB.
- Indole => L-Tryptophan. L-Serine + Indole <=> L-Tryptophan + H2O (R00674, EC 4.2.1.20). Catalysed by tryptophan synthase alpha chain: trpA; tryptophan synthase beta chain: trpB.

This pathway is Phenylalanine, tyrosine and tryptophan biosynthesis - Halomonas qaidamensis.
KEGG pathway hqd00400
Class: Metabolism > Amino acid metabolism

## Modules complete in this genome
- Shikimate pathway, phosphoenolpyruvate + erythrose-4P => chorismate (M00022)
- Tryptophan biosynthesis, chorismate => tryptophan (M00023)
